Bacterial secretion system - Streptomyces parvus
KEGG pathway spaz03070
Organism: Streptomyces parvus (Prokaryotes > Bacteria > Actinomycetota > Streptomyces)
Genes are placed on KEGG's reference pathway by orthology. The organism may not use every step.
Only part of this genome's gene assignments is listed here.
Class: Environmental Information Processing > Membrane transport

Genes
- secA (ABXI76_23505): (GenBank) preprotein translocase subunit SecA [K03070; EC 7.4.2.8]
- secD (ABXI76_31370): (GenBank) protein translocase subunit SecD [K03072]
- secE (ABXI76_14185): (GenBank) preprotein translocase subunit SecE [K03073]
- secF (ABXI76_31375): (GenBank) protein translocase subunit SecF [K03074]
- secG (ABXI76_29190): (GenBank) preprotein translocase subunit SecG [K03075]
- secY (ABXI76_13985): (GenBank) preprotein translocase subunit SecY [K03076]
- ffh (ABXI76_09075): (GenBank) signal recognition particle protein [K03106; EC 3.6.5.4]
- ftsY (ABXI76_09105): (GenBank) signal recognition particle-docking protein FtsY [K03110]
- tatA (ABXI76_00930): (GenBank) Sec-independent protein translocase subunit TatA [K03116]
- tatA (ABXI76_30755): (GenBank) Sec-independent protein translocase subunit TatA [K03116]
- ABXI76_34035: twin-arginine translocase TatA\/TatE family subunit [K03116]
- ABXI76_11740: sec-independent translocase [K03117]
- tatC (ABXI76_30760): (GenBank) twin-arginine translocase subunit TatC [K03118]
- yajC (ABXI76_31365): (GenBank) preprotein translocase subunit YajC [K03210]
- yidC (ABXI76_18495): (GenBank) membrane protein insertase YidC [K03217]
- ABXI76_24385: YidC\/Oxa1 family membrane protein insertase [K03217]
- secD (ABXI76_04340): (GenBank) protein translocase subunit SecD [K12257]
